Organism: Triticum dicoccoides
Source: MapMan bin assignment (PLAZA 5.0)

Genes assigned to this bin (8):
TRIDC4BG051050, LOC119323014, LOC119336387, TRIDC4AG000930, TRIDC7BG009450, LOC119328832, TRIDC7AG019590, TRIDC6AG051300

MapMan bin: Multi-process regulation > phosphatidylinositol and inositol phosphate system > degradation > SAC phosphoinositide phosphatase activities > SAC-group-I phosphoinositide 3,5-phosphatase
Identifier: 27.5.2.7.1
Parent bin: Multi-process regulation > phosphatidylinositol and inositol phosphate system > degradation > SAC phosphoinositide phosphatase activities
